A KEGG organism pathway
Organism: Megalodesulfovibrio gigas (Prokaryotes > Bacteria > Thermodesulfobacteriota > Megalodesulfovibrio)
The steps and any description are KEGG's general ones. This genome's genes are matched to them by orthology.

## Genes
* DGI_0324: putative poly(beta-D-mannuronate) O-acetyltransferase [K19294]
* DGI_0325: hypothetical protein [K19295]
* cysE (DGI_0739): putative Serine O-acetyltransferase [K00640; EC 2.3.1.30]
* DGI_1836: putative AlgI [K19294]
* DGI_2767: putative UDP-N-acetylmuramyl pentapeptide phosphotransferase/UDP-N-acetylglucosamine-1-phosphate transferase [K02851; EC 2.7.8.33, 2.7.8.35]

The pathway described above: Exopolysaccharide biosynthesis - Megalodesulfovibrio gigas
KEGG pathway dgg00543
Class: Metabolism > Glycan biosynthesis and metabolism

Extracellular polysaccharides or exopolysaccharides (EPS) are diverse macromolecules synthesized by microorganisms and secreted into the surrounding environment. Major parts of biofilms for bacterial communities are formed by exopolysaccharides, such as colonic acid, alginate, Psl polysaccharide, poly-N-acetyl-glucosamine and vibrio polysaccharide. Other examples of EPSs include amylovoran and stewartan in plant-pathogenic bacteria, as well as industrially used xanthan.
